Organism: Prasinoderma coloniale
Source: MapMan bin assignment (PLAZA 5.0)

Genes assigned to this bin (1):
- PRCOL_00005826

MapMan bin: Protein biosynthesis > organelle machinery > mitochondrial ribosome > large ribosomal subunit proteome > component mtRPL36
Identifier: 17.7.1.1.29
Parent bin: Protein biosynthesis > organelle machinery > mitochondrial ribosome > large ribosomal subunit proteome
